One subsystem of EMBL GEMs Thalassospira australica NP3b2, a genome-scale metabolic model of Thalassospira australica NP3b2: 4 reactions and 7 genes.
The model file names no subsystems; reactions are grouped by the subsystem or pathway that their identifiers have in BiGG, VMH, KEGG or MetaCyc, so a group may be only a fragment of its pathway.

1. Glutamine synthetase, EC 6.3.1.2
   ATP + L-Glutamate + Ammonium -> ADP + L-Glutamine + H+ + Phosphate  (cytosol)
   Genes: WP_033067493.1 or WP_033069848.1

2. Glutaminase, EC 6.3.5.5
   L-Glutamine + H2O -> L-Glutamate + Ammonium  (cytosol)
   Genes: WP_033067283.1 or WP_033069613.1

3. Glutamate dehydrogenase  NAD, EC 1.4.1.4
   L-Glutamate + H2O + Nicotinamide adenine dinucleotide -> 2-Oxoglutarate + H+ + Nicotinamide adenine dinucleotide - reduced + Ammonium  (cytosol)
   Genes: WP_033070720.1

4. Glutamate synthase (NADPH), EC 1.4.1.13
   2-Oxoglutarate + L-Glutamine + H+ + Nicotinamide adenine dinucleotide phosphate - reduced -> 2 L-Glutamate + Nicotinamide adenine dinucleotide phosphate  (cytosol)
   Genes: WP_033067893.1 and WP_033067894.1

Subsystem: Glutamate metabolism